# Photosynthesis > photophosphorylation > cytochrome b6/f complex > assembly > CCB cytochrome b6 maturation system (system IV) > assembly factor (CCB2)

Organism: Chenopodium quinoa
Source: MapMan bin assignment (PLAZA 5.0)

Genes assigned to this bin (2):
- LOC110729708 (protein COFACTOR ASSEMBLY OF COMPLEX C SUBUNIT B CCB2, chloroplastic-like)
- AUR62016029

Identifier: 1.1.2.9.1.2
Parent bin: Photosynthesis > photophosphorylation > cytochrome b6/f complex > assembly > CCB cytochrome b6 maturation system (system IV)
